Pathway: Riboflavin metabolism - Drosophila persimilis
KEGG pathway dpe00740
Organism: Drosophila persimilis (Eukaryotes > Animals > Insects > Diptera)
Projected from a reference pathway through KEGG orthologs, so not all of it need apply to this organism.
Class: Metabolism > Metabolism of cofactors and vitamins

[Reactions]
- Riboflavin => FMN. ATP + Riboflavin <=> ADP + FMN (R00549, EC 2.7.1.26). Catalysed by riboflavin kinase: Rfk (6594165).
- FMN => FAD. ATP + FMN <=> Diphosphate + FAD (R00161, EC 2.7.7.2). Catalysed by FAD synthetase: Flad1 (6602568).
- FMN => Riboflavin. FMN + H2O <=> Riboflavin + Orthophosphate (R00548, EC 3.1.3.2). Catalysed by low molecular weight phosphotyrosine protein phosphatase: Argp (6587206), 113565536, 6587265; lysosomal acid phosphatase: 6587912, Acph-1 (6594795).
- Riboflavin => Reduced riboflavin. Reduced riboflavin + NADP+ <=> Riboflavin + NADPH + H+ (R05707, EC 1.5.1.30). Catalysed by biliverdin reductase / flavin reductase: 6588134.
- FAD => FADH2. FAD + NADPH + H+ <=> FADH2 + NADP+ (R09520, EC 1.5.1.30). Catalysed by biliverdin reductase / flavin reductase: 6588134.
